One subsystem of EMBL GEMs Leptospira borgpetersenii serovar Hardjo bovis str L550, a genome-scale metabolic model of Leptospira borgpetersenii serovar Hardjo bovis str L550: 6 reactions and 6 genes.
The model file names no subsystems; reactions are grouped by the subsystem or pathway that their identifiers have in BiGG, VMH, KEGG or MetaCyc, so a group may be only a fragment of its pathway.

reaction | equation | compartment | EC | gene rule | PMID
Quinon:iron(III) oxidoreductase | 2 Fe3+ [extracellular space] + Ubiquinol [cytosol] → 2 Fe2+ [extracellular space] + 2 H+ [extracellular space] + Ubiquinone [cytosol] | several | - | - | -
Flavodoxin : nadp reductase | 2 Flavodoxin reduced + H+ + NADH + 2 NADP+ ⇌ 2 Flavodoxin semi oxidized + NAD+ + 2 NADPH | cytosol | - | - | -
NADH dehydrogenase | 3 H+ [cytosol] + NADH [cytosol] + Ubiquinone [cytosol] → NAD+ [cytosol] + 2 H+ [extracellular space] + Ubiquinol [cytosol] | several | - | WP_011670897.1 | -
Cytochrome-c oxidase (2 protons translocated) periplasm | 4 H+ [cytosol] + 0.5 O2 [cytosol] + 2 Ferrocytochrome C [cytosol] → H2O [cytosol] + 2 H+ [periplasm] + 2 Ferricytochrome c [cytosol] | several | 1.9.3.1 | WP_011669331.1 and WP_011669332.1 and WP_011671091.1 and WP_020780232.1 | -
Cytochrome b Cytochrome c electron transfer | Ferrocytochrome c C42H53FeN8O6S2 + Ferricytochrome c ⇌ Ferricytochrome b + Ferrocytochrome C | cytosol | - | WP_020780439.1 | -
Cytochrome b Menaquinone oxidoreductase | Menaquinol 8 [cytosol] + 2 Ferricytochrome b [cytosol] → Menaquinone 8 [cytosol] + 2 H+ [periplasm] + 2 Ferrocytochrome c C42H53FeN8O6S2 [cytosol] | several | - | - | -

Subsystem: Energy Metabolism